Organism: Solanum lycopersicum

Ligands in cell-cell communication lists:
K4AZR4: listed by PlantPhoneDB; from orthologs
K4AZR5: listed by PlantPhoneDB; from orthologs
K4C145: listed by PlantPhoneDB; from orthologs
K4D7Y8: listed by PlantPhoneDB; from orthologs

Receptor: GPA1
Protein name: Guanine nucleotide-binding protein alpha-1 subunit